Organism: Pullulanibacillus camelliae. Proteins placed by automatic annotation (unreviewed entries).

Sub-pathway: 2-hydroxy-3-oxobutyl phosphate from D-ribulose 5-phosphate
Step 1 of 1: 3,4-dihydroxy-2-butanone-4-phosphate synthase (EC 4.1.99.12); GTP cyclohydrolase II (EC 3.5.4.25). Genes: ribBA (GCM10011391_23610, A0A8J3DTE6)
  D-ribulose 5-phosphate = (2S)-2-hydroxy-3-oxobutyl phosphate + formate + H(+) [RHEA:18457]
  GTP + 4 H2O = 2,5-diamino-6-hydroxy-4-(5-phosphoribosylamino)-pyrimidine + formate + 2 phosphate + 3 H(+) [RHEA:23704]

Sub-pathway: 5-amino-6-(D-ribitylamino)uracil from GTP
Step 2 of 4: diaminohydroxyphosphoribosylaminopyrimidine deaminase (EC 3.5.4.26); 5-amino-6-(5-phosphoribosylamino)uracil reductase (EC 1.1.1.193). Genes: ribD (GCM10011391_23630, A0A8J2YID7)
  2,5-diamino-6-hydroxy-4-(5-phosphoribosylamino)-pyrimidine + H2O + H(+) = 5-amino-6-(5-phospho-D-ribosylamino)uracil + NH4(+) [RHEA:21868]
  5-amino-6-(5-phospho-D-ribitylamino)uracil + NADP(+) = 5-amino-6-(5-phospho-D-ribosylamino)uracil + NADPH + H(+) [RHEA:17845]

Sub-pathway: riboflavin from 2-hydroxy-3-oxobutyl phosphate and 5-amino-6-(D-ribitylamino)uracil
Step 1 of 2: 6,7-dimethyl-8-ribityllumazine synthase (EC 2.5.1.78). Genes: ribH (GCM10011391_23600, A0A8J2YHY5)
  (2S)-2-hydroxy-3-oxobutyl phosphate + 5-amino-6-(D-ribitylamino)uracil = 6,7-dimethyl-8-(1-D-ribityl)lumazine + phosphate + 2 H2O + H(+) [RHEA:26152]

Pathway: riboflavin biosynthesis (cofactor biosynthesis) in Pullulanibacillus camelliae.
